Pathway: Cyanoamino acid metabolism - Streptomyces globisporus
KEGG pathway sgb00460
Organism: Streptomyces globisporus (Prokaryotes > Bacteria > Actinomycetota > Streptomyces)
Genes are placed on KEGG's reference pathway by orthology. The organism may not use every step.
Class: Metabolism > Metabolism of other amino acids

Reactions
- 3-Cyano-L-alanine => gamma-Glutamyl-beta-cyanoalanine. 3-Cyano-L-alanine + L-Glutamate <=> gamma-Glutamyl-beta-cyanoalanine + H2O (R03970, EC 2.3.2.2). Catalysed by gamma-glutamyltranspeptidase / glutathione hydrolase: WQO_29100, WQO_29365.
- 3-Aminopropiononitrile => gamma-Glutamyl-beta-aminopropiononitrile. 3-Aminopropiononitrile + L-Glutamate <=> gamma-Glutamyl-beta-aminopropiononitrile + H2O (R03971, EC 2.3.2.2). Catalysed by gamma-glutamyltranspeptidase / glutathione hydrolase: WQO_29100, WQO_29365.
- Dhurrin => (S)-4-Hydroxymandelonitrile. Dhurrin + H2O <=> (S)-4-Hydroxymandelonitrile + beta-D-Glucose (R10035, EC 3.2.1.21). Catalysed by beta-glucosidase: WQO_20120, WQO_25605; beta-glucosidase: WQO_11845, WQO_19665, WQO_23375, WQO_25600, WQO_28120, WQO_31410.
- Glycine <=> L-Serine. 5,10-Methylenetetrahydrofolate + Glycine + H2O <=> Tetrahydrofolate + L-Serine (R00945, EC 2.1.2.1). Catalysed by glycine hydroxymethyltransferase: glyA (WQO_24495), WQO_24660, WQO_25265.
- Prunasin => Mandelonitrile. Prunasin + H2O <=> Mandelonitrile + D-Glucose (R02558, EC 3.2.1.21). Catalysed by beta-glucosidase: WQO_20120, WQO_25605; beta-glucosidase: WQO_11845, WQO_19665, WQO_23375, WQO_25600, WQO_28120, WQO_31410.
- Amygdalin => Prunasin. Prunasin + D-Glucose <=> Amygdalin + H2O (R02985, EC 3.2.1.21). Catalysed by beta-glucosidase: WQO_20120, WQO_25605; beta-glucosidase: WQO_11845, WQO_19665, WQO_23375, WQO_25600, WQO_28120, WQO_31410.
- Lotaustralin => (2R)-2-Hydroxy-2-methylbutanenitrile. Lotaustralin + H2O <=> (2R)-2-Hydroxy-2-methylbutanenitrile + beta-D-Glucose (R10039, EC 3.2.1.21). Catalysed by beta-glucosidase: WQO_20120, WQO_25605; beta-glucosidase: WQO_11845, WQO_19665, WQO_23375, WQO_25600, WQO_28120, WQO_31410.
- Linamarin => Acetone cyanohydrin. Linamarin + H2O <=> Acetone cyanohydrin + beta-D-Glucose (R10040, EC 3.2.1.21). Catalysed by beta-glucosidase: WQO_20120, WQO_25605; beta-glucosidase: WQO_11845, WQO_19665, WQO_23375, WQO_25600, WQO_28120, WQO_31410.

Compounds on the reference map, across all species
Ammonia; Glycine; L-Aspartate; L-Serine; L-Phenylalanine; L-Tyrosine; L-Cysteine; L-Asparagine; L-Valine; Glutamate; L-Isoleucine; Formamide; Mandelonitrile; Prunasin; Hydrogen cyanide; Alanine; Linamarin; 3-Cyano-L-alanine; Acetone cyanohydrin; N-Hydroxy-L-tyrosine; (E)-2-Methylpropanal oxime; (S)-4-Hydroxymandelonitrile; (E)-4-Hydroxyphenylacetaldoxime; Dhurrin; 3-Aminopropiononitrile; gamma-Glutamyl-beta-cyanoalanine; alpha-Aminopropiononitrile; gamma-Amino-gamma-cyanobutanoate; gamma-Glutamyl-beta-aminopropiononitrile; Amygdalin; Lotaustralin; N,N-Dihydroxy-L-tyrosine; Phenylacetonitrile; (Z)-Phenylacetaldehyde oxime; (2R)-2-Hydroxy-2-methylbutanenitrile; (E)-2-Methylbutanal oxime; N-Hydroxy-L-phenylalanine; (E)-Phenylacetaldoxime; N,N-Dihydroxy-L-phenylalanine; N-Hydroxy-L-isoleucine; N,N-Dihydroxy-L-isoleucine; (Z)-2-Methylbutanal oxime; N-Hydroxy-L-valine; N,N-Dihydroxy-L-valine; (Z)-2-Methylpropanal oxime

Related pathways
- Alanine, aspartate and glutamate metabolism; Glycine, serine and threonine metabolism; Cysteine and methionine metabolism; Valine, leucine and isoleucine biosynthesis; Tyrosine metabolism; Phenylalanine metabolism; beta-Alanine metabolism; Selenocompound metabolism; D-Amino acid metabolism; Glutathione metabolism; Nitrogen metabolism
